Asparagine biosynthesis in Frederiksenia canicola HPA 21

Genome GCF_011455495.1 (Gammaproteobacteria); 1 of 2 orthologous groups present.

- AsnA, Asparagine synthetase A (COG2502; EC 6.3.1.1): A4G17_RS03160 (WP_123957284.1, 330 aa)
  L-aspartate + NH4(+) + ATP = L-asparagine + AMP + diphosphate + H(+)
Not found in this genome: AsnB (COG0367)
